Organism: Oncorhynchus mykiss. Proteins placed by automatic annotation (unreviewed entries).

Sub-pathway: CDP-diacylglycerol from sn-glycerol 3-phosphate
Step 1 of 3: glycerol-3-phosphate 1-O-acyltransferase (EC 2.3.1.15). Genes: gpam (A0A060XDJ8)
  sn-glycerol 3-phosphate + an acyl-CoA = a 1-acyl-sn-glycero-3-phosphate + CoA [RHEA:15325]
  sn-glycerol 3-phosphate + hexadecanoyl-CoA = 1-hexadecanoyl-sn-glycero-3-phosphate + CoA [RHEA:35723]
  sn-glycerol 3-phosphate + (9Z)-octadecenoyl-CoA = 1-(9Z-octadecenoyl)-sn-glycero-3-phosphate + CoA [RHEA:37199]
  dodecanoyl-CoA + sn-glycerol 3-phosphate = 1-dodecanoyl-sn-glycerol 3-phosphate + CoA [RHEA:35727]
  (9Z,12Z)-octadecadienoyl-CoA + sn-glycerol 3-phosphate = 1-(9Z,12Z)-octadecadienoyl-sn-glycero-3-phosphate + CoA [RHEA:37203]
  sn-glycerol 3-phosphate + octadecanoyl-CoA = 1-octadecanoyl-sn-glycero-3-phosphate + CoA [RHEA:37195]
  1-acyl-sn-glycero-3-phospho-(1'-sn-glycerol) + an acyl-CoA = a 1,2-diacyl-sn-glycero-3-phospho-(1'-sn-glycerol) + CoA [RHEA:33203]
Step 1 of 3: glycerol-3-phosphate 1-O-acyltransferase (EC 2.3.1.15). Genes: gpam (A0A8C7QIP5)
  sn-glycerol 3-phosphate + an acyl-CoA = a 1-acyl-sn-glycero-3-phosphate + CoA [RHEA:15325]
  sn-glycerol 3-phosphate + hexadecanoyl-CoA = 1-hexadecanoyl-sn-glycero-3-phosphate + CoA [RHEA:35723]
  sn-glycerol 3-phosphate + (9Z)-octadecenoyl-CoA = 1-(9Z-octadecenoyl)-sn-glycero-3-phosphate + CoA [RHEA:37199]
  (9Z,12Z)-octadecadienoyl-CoA + sn-glycerol 3-phosphate = 1-(9Z,12Z)-octadecadienoyl-sn-glycero-3-phosphate + CoA [RHEA:37203]
  dodecanoyl-CoA + sn-glycerol 3-phosphate = 1-dodecanoyl-sn-glycerol 3-phosphate + CoA [RHEA:35727]
  sn-glycerol 3-phosphate + octadecanoyl-CoA = 1-octadecanoyl-sn-glycero-3-phosphate + CoA [RHEA:37195]
  1-acyl-sn-glycero-3-phospho-(1'-sn-glycerol) + an acyl-CoA = a 1,2-diacyl-sn-glycero-3-phospho-(1'-sn-glycerol) + CoA [RHEA:33203]
Step 3 of 3: phosphatidate cytidylyltransferase (EC 2.7.7.41). Genes: tamm41 (A0A8K9XD53)
  a 1,2-diacyl-sn-glycero-3-phosphate + CTP + H(+) = a CDP-1,2-diacyl-sn-glycerol + diphosphate [RHEA:16229]
Step 3 of 3: phosphatidate cytidylyltransferase (EC 2.7.7.41). Genes: LOC110536254 (A0A8C7TEC4)
  a 1,2-diacyl-sn-glycero-3-phosphate + CTP + H(+) = a CDP-1,2-diacyl-sn-glycerol + diphosphate [RHEA:16229]
  1-octadecanoyl-2-(5Z,8Z,11Z,14Z-eicosatetraenoyl)-sn-glycero-3-phosphate + CTP + H(+) = 1-octadecanoyl-2-(5Z,8Z,11Z,14Z-eicosatetraenoyl)-sn-glycero-3-cytidine-5'-diphosphate + diphosphate [RHEA:45648]
  1-octadecanoyl-2-(9Z,12Z-octadecadienoyl)-sn-glycero-3-phosphate + CTP + H(+) = 1-octadecanoyl-2-(9Z,12Z-octadecadienoyl)-sn-glycero-3-cytidine-5'-diphosphate + diphosphate [RHEA:45660]
  1,2-di-(5Z,8Z,11Z,14Z)-eicosatetraenoyl-sn-glycero-3-phosphate + CTP + H(+) = 1,2-di-(5Z,8Z,11Z,14Z-eicosatetraenoyl)-sn-glycero-3-cytidine-5'-diphosphate + diphosphate [RHEA:45656]
  1-octadecanoyl-2-(4Z,7Z,10Z,13Z,16Z,19Z-docosahexaenoyl)-sn-glycero-3-phosphate + CTP + H(+) = 1-octadecanoyl-2-(4Z,7Z,10Z,13Z,16Z,19Z-docosahexaenoyl)-sn-glycero-3-cytidine-5'-diphosphate + diphosphate [RHEA:45668]
  1,2-di-(9Z-octadecenoyl)-sn-glycero-3-phosphate + CTP + H(+) = 1,2-di-(9Z-octadecenoyl)-sn-glycero-3-cytidine-5'-diphosphate + diphosphate [RHEA:45676]
  1-octadecanoyl-2-(9Z-octadecenoyl)-sn-glycero-3-phosphate + CTP + H(+) = 1-octadecanoyl-2-(9Z-octadecenoyl)-sn-glycero-3-cytidine-5'-diphosphate + diphosphate [RHEA:45664]
  1-hexadecanoyl-2-(5Z,8Z,11Z,14Z-eicosatetraenoyl)-sn-glycero-3-phosphate + CTP + H(+) = 1-hexadecanoyl-2-(5Z,8Z,11Z,14Z-eicosatetraenoyl)-sn-glycero-3-cytidine-5'-diphosphate + diphosphate [RHEA:45652]
  1,2-di-(9Z,12Z-octadecadienoyl)-sn-glycero-3-phosphate + CTP + H(+) = 1,2-di-(9Z,12Z-octadecadienoyl)-sn-glycero-3-cytidine-5'-diphosphate + diphosphate [RHEA:45672]
Step 3 of 3: phosphatidate cytidylyltransferase (EC 2.7.7.41). Genes: LOC110525868 (A0A8C7LYQ9), LOC110536254 (A0A8C7TKJ9)
  a 1,2-diacyl-sn-glycero-3-phosphate + CTP + H(+) = a CDP-1,2-diacyl-sn-glycerol + diphosphate [RHEA:16229]
  1-octadecanoyl-2-(5Z,8Z,11Z,14Z-eicosatetraenoyl)-sn-glycero-3-phosphate + CTP + H(+) = 1-octadecanoyl-2-(5Z,8Z,11Z,14Z-eicosatetraenoyl)-sn-glycero-3-cytidine-5'-diphosphate + diphosphate [RHEA:45648]
  1-octadecanoyl-2-(9Z,12Z-octadecadienoyl)-sn-glycero-3-phosphate + CTP + H(+) = 1-octadecanoyl-2-(9Z,12Z-octadecadienoyl)-sn-glycero-3-cytidine-5'-diphosphate + diphosphate [RHEA:45660]
  1,2-di-(9Z,12Z-octadecadienoyl)-sn-glycero-3-phosphate + CTP + H(+) = 1,2-di-(9Z,12Z-octadecadienoyl)-sn-glycero-3-cytidine-5'-diphosphate + diphosphate [RHEA:45672]
  1,2-di-(5Z,8Z,11Z,14Z)-eicosatetraenoyl-sn-glycero-3-phosphate + CTP + H(+) = 1,2-di-(5Z,8Z,11Z,14Z-eicosatetraenoyl)-sn-glycero-3-cytidine-5'-diphosphate + diphosphate [RHEA:45656]
  1-octadecanoyl-2-(9Z-octadecenoyl)-sn-glycero-3-phosphate + CTP + H(+) = 1-octadecanoyl-2-(9Z-octadecenoyl)-sn-glycero-3-cytidine-5'-diphosphate + diphosphate [RHEA:45664]
  1,2-di-(9Z-octadecenoyl)-sn-glycero-3-phosphate + CTP + H(+) = 1,2-di-(9Z-octadecenoyl)-sn-glycero-3-cytidine-5'-diphosphate + diphosphate [RHEA:45676]
  1-octadecanoyl-2-(4Z,7Z,10Z,13Z,16Z,19Z-docosahexaenoyl)-sn-glycero-3-phosphate + CTP + H(+) = 1-octadecanoyl-2-(4Z,7Z,10Z,13Z,16Z,19Z-docosahexaenoyl)-sn-glycero-3-cytidine-5'-diphosphate + diphosphate [RHEA:45668]
  1-hexadecanoyl-2-(5Z,8Z,11Z,14Z-eicosatetraenoyl)-sn-glycero-3-phosphate + CTP + H(+) = 1-hexadecanoyl-2-(5Z,8Z,11Z,14Z-eicosatetraenoyl)-sn-glycero-3-cytidine-5'-diphosphate + diphosphate [RHEA:45652]
Step 3 of 3: phosphatidate cytidylyltransferase (EC 2.7.7.41). Genes: LOC110536254 (A0A8C7TIG0), LOC110525165 (A0A8K9XE79)
  a 1,2-diacyl-sn-glycero-3-phosphate + CTP + H(+) = a CDP-1,2-diacyl-sn-glycerol + diphosphate [RHEA:16229]
  1-octadecanoyl-2-(5Z,8Z,11Z,14Z-eicosatetraenoyl)-sn-glycero-3-phosphate + CTP + H(+) = 1-octadecanoyl-2-(5Z,8Z,11Z,14Z-eicosatetraenoyl)-sn-glycero-3-cytidine-5'-diphosphate + diphosphate [RHEA:45648]
  1-octadecanoyl-2-(4Z,7Z,10Z,13Z,16Z,19Z-docosahexaenoyl)-sn-glycero-3-phosphate + CTP + H(+) = 1-octadecanoyl-2-(4Z,7Z,10Z,13Z,16Z,19Z-docosahexaenoyl)-sn-glycero-3-cytidine-5'-diphosphate + diphosphate [RHEA:45668]
  1,2-di-(9Z-octadecenoyl)-sn-glycero-3-phosphate + CTP + H(+) = 1,2-di-(9Z-octadecenoyl)-sn-glycero-3-cytidine-5'-diphosphate + diphosphate [RHEA:45676]
  1,2-di-(5Z,8Z,11Z,14Z)-eicosatetraenoyl-sn-glycero-3-phosphate + CTP + H(+) = 1,2-di-(5Z,8Z,11Z,14Z-eicosatetraenoyl)-sn-glycero-3-cytidine-5'-diphosphate + diphosphate [RHEA:45656]
  1-octadecanoyl-2-(9Z,12Z-octadecadienoyl)-sn-glycero-3-phosphate + CTP + H(+) = 1-octadecanoyl-2-(9Z,12Z-octadecadienoyl)-sn-glycero-3-cytidine-5'-diphosphate + diphosphate [RHEA:45660]
  1-hexadecanoyl-2-(5Z,8Z,11Z,14Z-eicosatetraenoyl)-sn-glycero-3-phosphate + CTP + H(+) = 1-hexadecanoyl-2-(5Z,8Z,11Z,14Z-eicosatetraenoyl)-sn-glycero-3-cytidine-5'-diphosphate + diphosphate [RHEA:45652]
  1,2-di-(9Z,12Z-octadecadienoyl)-sn-glycero-3-phosphate + CTP + H(+) = 1,2-di-(9Z,12Z-octadecadienoyl)-sn-glycero-3-cytidine-5'-diphosphate + diphosphate [RHEA:45672]
  1-octadecanoyl-2-(9Z-octadecenoyl)-sn-glycero-3-phosphate + CTP + H(+) = 1-octadecanoyl-2-(9Z-octadecenoyl)-sn-glycero-3-cytidine-5'-diphosphate + diphosphate [RHEA:45664]
Step 3 of 3: phosphatidate cytidylyltransferase (EC 2.7.7.41). Genes: ENSOMYG00000064781.1 (A0A8K9UZ36)
  a 1,2-diacyl-sn-glycero-3-phosphate + CTP + H(+) = a CDP-1,2-diacyl-sn-glycerol + diphosphate [RHEA:16229]
  1-octadecanoyl-2-(5Z,8Z,11Z,14Z-eicosatetraenoyl)-sn-glycero-3-phosphate + CTP + H(+) = 1-octadecanoyl-2-(5Z,8Z,11Z,14Z-eicosatetraenoyl)-sn-glycero-3-cytidine-5'-diphosphate + diphosphate [RHEA:45648]
  1,2-di-(9Z,12Z-octadecadienoyl)-sn-glycero-3-phosphate + CTP + H(+) = 1,2-di-(9Z,12Z-octadecadienoyl)-sn-glycero-3-cytidine-5'-diphosphate + diphosphate [RHEA:45672]
  1,2-di-(5Z,8Z,11Z,14Z)-eicosatetraenoyl-sn-glycero-3-phosphate + CTP + H(+) = 1,2-di-(5Z,8Z,11Z,14Z-eicosatetraenoyl)-sn-glycero-3-cytidine-5'-diphosphate + diphosphate [RHEA:45656]
  1-hexadecanoyl-2-(5Z,8Z,11Z,14Z-eicosatetraenoyl)-sn-glycero-3-phosphate + CTP + H(+) = 1-hexadecanoyl-2-(5Z,8Z,11Z,14Z-eicosatetraenoyl)-sn-glycero-3-cytidine-5'-diphosphate + diphosphate [RHEA:45652]
  1-octadecanoyl-2-(4Z,7Z,10Z,13Z,16Z,19Z-docosahexaenoyl)-sn-glycero-3-phosphate + CTP + H(+) = 1-octadecanoyl-2-(4Z,7Z,10Z,13Z,16Z,19Z-docosahexaenoyl)-sn-glycero-3-cytidine-5'-diphosphate + diphosphate [RHEA:45668]
  1,2-di-(9Z-octadecenoyl)-sn-glycero-3-phosphate + CTP + H(+) = 1,2-di-(9Z-octadecenoyl)-sn-glycero-3-cytidine-5'-diphosphate + diphosphate [RHEA:45676]
  1-octadecanoyl-2-(9Z-octadecenoyl)-sn-glycero-3-phosphate + CTP + H(+) = 1-octadecanoyl-2-(9Z-octadecenoyl)-sn-glycero-3-cytidine-5'-diphosphate + diphosphate [RHEA:45664]
  1-octadecanoyl-2-(9Z,12Z-octadecadienoyl)-sn-glycero-3-phosphate + CTP + H(+) = 1-octadecanoyl-2-(9Z,12Z-octadecadienoyl)-sn-glycero-3-cytidine-5'-diphosphate + diphosphate [RHEA:45660]
Step 3 of 3: phosphatidate cytidylyltransferase (EC 2.7.7.41). Genes: LOC110525165 (A0A8K9WMY8)
  a 1,2-diacyl-sn-glycero-3-phosphate + CTP + H(+) = a CDP-1,2-diacyl-sn-glycerol + diphosphate [RHEA:16229]
  1-hexadecanoyl-2-(5Z,8Z,11Z,14Z-eicosatetraenoyl)-sn-glycero-3-phosphate + CTP + H(+) = 1-hexadecanoyl-2-(5Z,8Z,11Z,14Z-eicosatetraenoyl)-sn-glycero-3-cytidine-5'-diphosphate + diphosphate [RHEA:45652]
  1,2-di-(9Z,12Z-octadecadienoyl)-sn-glycero-3-phosphate + CTP + H(+) = 1,2-di-(9Z,12Z-octadecadienoyl)-sn-glycero-3-cytidine-5'-diphosphate + diphosphate [RHEA:45672]
  1-octadecanoyl-2-(9Z-octadecenoyl)-sn-glycero-3-phosphate + CTP + H(+) = 1-octadecanoyl-2-(9Z-octadecenoyl)-sn-glycero-3-cytidine-5'-diphosphate + diphosphate [RHEA:45664]
  1-octadecanoyl-2-(4Z,7Z,10Z,13Z,16Z,19Z-docosahexaenoyl)-sn-glycero-3-phosphate + CTP + H(+) = 1-octadecanoyl-2-(4Z,7Z,10Z,13Z,16Z,19Z-docosahexaenoyl)-sn-glycero-3-cytidine-5'-diphosphate + diphosphate [RHEA:45668]
  1,2-di-(5Z,8Z,11Z,14Z)-eicosatetraenoyl-sn-glycero-3-phosphate + CTP + H(+) = 1,2-di-(5Z,8Z,11Z,14Z-eicosatetraenoyl)-sn-glycero-3-cytidine-5'-diphosphate + diphosphate [RHEA:45656]
  1-octadecanoyl-2-(9Z,12Z-octadecadienoyl)-sn-glycero-3-phosphate + CTP + H(+) = 1-octadecanoyl-2-(9Z,12Z-octadecadienoyl)-sn-glycero-3-cytidine-5'-diphosphate + diphosphate [RHEA:45660]
  1-octadecanoyl-2-(5Z,8Z,11Z,14Z-eicosatetraenoyl)-sn-glycero-3-phosphate + CTP + H(+) = 1-octadecanoyl-2-(5Z,8Z,11Z,14Z-eicosatetraenoyl)-sn-glycero-3-cytidine-5'-diphosphate + diphosphate [RHEA:45648]
  1,2-di-(9Z-octadecenoyl)-sn-glycero-3-phosphate + CTP + H(+) = 1,2-di-(9Z-octadecenoyl)-sn-glycero-3-cytidine-5'-diphosphate + diphosphate [RHEA:45676]
Step 3 of 3: phosphatidate cytidylyltransferase (EC 2.7.7.41). Genes: LOC110525165 (A0A8C7W4S7)
  a 1,2-diacyl-sn-glycero-3-phosphate + CTP + H(+) = a CDP-1,2-diacyl-sn-glycerol + diphosphate [RHEA:16229]
  1-hexadecanoyl-2-(5Z,8Z,11Z,14Z-eicosatetraenoyl)-sn-glycero-3-phosphate + CTP + H(+) = 1-hexadecanoyl-2-(5Z,8Z,11Z,14Z-eicosatetraenoyl)-sn-glycero-3-cytidine-5'-diphosphate + diphosphate [RHEA:45652]
  1,2-di-(9Z-octadecenoyl)-sn-glycero-3-phosphate + CTP + H(+) = 1,2-di-(9Z-octadecenoyl)-sn-glycero-3-cytidine-5'-diphosphate + diphosphate [RHEA:45676]
  1-octadecanoyl-2-(5Z,8Z,11Z,14Z-eicosatetraenoyl)-sn-glycero-3-phosphate + CTP + H(+) = 1-octadecanoyl-2-(5Z,8Z,11Z,14Z-eicosatetraenoyl)-sn-glycero-3-cytidine-5'-diphosphate + diphosphate [RHEA:45648]
  1-octadecanoyl-2-(4Z,7Z,10Z,13Z,16Z,19Z-docosahexaenoyl)-sn-glycero-3-phosphate + CTP + H(+) = 1-octadecanoyl-2-(4Z,7Z,10Z,13Z,16Z,19Z-docosahexaenoyl)-sn-glycero-3-cytidine-5'-diphosphate + diphosphate [RHEA:45668]
  1,2-di-(9Z,12Z-octadecadienoyl)-sn-glycero-3-phosphate + CTP + H(+) = 1,2-di-(9Z,12Z-octadecadienoyl)-sn-glycero-3-cytidine-5'-diphosphate + diphosphate [RHEA:45672]
  1,2-di-(5Z,8Z,11Z,14Z)-eicosatetraenoyl-sn-glycero-3-phosphate + CTP + H(+) = 1,2-di-(5Z,8Z,11Z,14Z-eicosatetraenoyl)-sn-glycero-3-cytidine-5'-diphosphate + diphosphate [RHEA:45656]
  1-octadecanoyl-2-(9Z-octadecenoyl)-sn-glycero-3-phosphate + CTP + H(+) = 1-octadecanoyl-2-(9Z-octadecenoyl)-sn-glycero-3-cytidine-5'-diphosphate + diphosphate [RHEA:45664]
  1-octadecanoyl-2-(9Z,12Z-octadecadienoyl)-sn-glycero-3-phosphate + CTP + H(+) = 1-octadecanoyl-2-(9Z,12Z-octadecadienoyl)-sn-glycero-3-cytidine-5'-diphosphate + diphosphate [RHEA:45660]
Step 3 of 3: phosphatidate cytidylyltransferase (EC 2.7.7.41). Genes: ENSOMYG00000064781.1 (A0A8K9XVI8)
  a 1,2-diacyl-sn-glycero-3-phosphate + CTP + H(+) = a CDP-1,2-diacyl-sn-glycerol + diphosphate [RHEA:16229]
  1-hexadecanoyl-2-(5Z,8Z,11Z,14Z-eicosatetraenoyl)-sn-glycero-3-phosphate + CTP + H(+) = 1-hexadecanoyl-2-(5Z,8Z,11Z,14Z-eicosatetraenoyl)-sn-glycero-3-cytidine-5'-diphosphate + diphosphate [RHEA:45652]
  1,2-di-(9Z-octadecenoyl)-sn-glycero-3-phosphate + CTP + H(+) = 1,2-di-(9Z-octadecenoyl)-sn-glycero-3-cytidine-5'-diphosphate + diphosphate [RHEA:45676]
  1-octadecanoyl-2-(4Z,7Z,10Z,13Z,16Z,19Z-docosahexaenoyl)-sn-glycero-3-phosphate + CTP + H(+) = 1-octadecanoyl-2-(4Z,7Z,10Z,13Z,16Z,19Z-docosahexaenoyl)-sn-glycero-3-cytidine-5'-diphosphate + diphosphate [RHEA:45668]
  1,2-di-(9Z,12Z-octadecadienoyl)-sn-glycero-3-phosphate + CTP + H(+) = 1,2-di-(9Z,12Z-octadecadienoyl)-sn-glycero-3-cytidine-5'-diphosphate + diphosphate [RHEA:45672]
  1-octadecanoyl-2-(5Z,8Z,11Z,14Z-eicosatetraenoyl)-sn-glycero-3-phosphate + CTP + H(+) = 1-octadecanoyl-2-(5Z,8Z,11Z,14Z-eicosatetraenoyl)-sn-glycero-3-cytidine-5'-diphosphate + diphosphate [RHEA:45648]
  1,2-di-(5Z,8Z,11Z,14Z)-eicosatetraenoyl-sn-glycero-3-phosphate + CTP + H(+) = 1,2-di-(5Z,8Z,11Z,14Z-eicosatetraenoyl)-sn-glycero-3-cytidine-5'-diphosphate + diphosphate [RHEA:45656]
  1-octadecanoyl-2-(9Z,12Z-octadecadienoyl)-sn-glycero-3-phosphate + CTP + H(+) = 1-octadecanoyl-2-(9Z,12Z-octadecadienoyl)-sn-glycero-3-cytidine-5'-diphosphate + diphosphate [RHEA:45660]
  1-octadecanoyl-2-(9Z-octadecenoyl)-sn-glycero-3-phosphate + CTP + H(+) = 1-octadecanoyl-2-(9Z-octadecenoyl)-sn-glycero-3-cytidine-5'-diphosphate + diphosphate [RHEA:45664]
Step 3 of 3: phosphatidate cytidylyltransferase (EC 2.7.7.41). Genes: LOC110536254 (A0A8C7TPT5)
  a 1,2-diacyl-sn-glycero-3-phosphate + CTP + H(+) = a CDP-1,2-diacyl-sn-glycerol + diphosphate [RHEA:16229]
  1,2-di-(5Z,8Z,11Z,14Z)-eicosatetraenoyl-sn-glycero-3-phosphate + CTP + H(+) = 1,2-di-(5Z,8Z,11Z,14Z-eicosatetraenoyl)-sn-glycero-3-cytidine-5'-diphosphate + diphosphate [RHEA:45656]
  1-octadecanoyl-2-(5Z,8Z,11Z,14Z-eicosatetraenoyl)-sn-glycero-3-phosphate + CTP + H(+) = 1-octadecanoyl-2-(5Z,8Z,11Z,14Z-eicosatetraenoyl)-sn-glycero-3-cytidine-5'-diphosphate + diphosphate [RHEA:45648]
  1-octadecanoyl-2-(9Z,12Z-octadecadienoyl)-sn-glycero-3-phosphate + CTP + H(+) = 1-octadecanoyl-2-(9Z,12Z-octadecadienoyl)-sn-glycero-3-cytidine-5'-diphosphate + diphosphate [RHEA:45660]
  1-octadecanoyl-2-(9Z-octadecenoyl)-sn-glycero-3-phosphate + CTP + H(+) = 1-octadecanoyl-2-(9Z-octadecenoyl)-sn-glycero-3-cytidine-5'-diphosphate + diphosphate [RHEA:45664]
  1,2-di-(9Z,12Z-octadecadienoyl)-sn-glycero-3-phosphate + CTP + H(+) = 1,2-di-(9Z,12Z-octadecadienoyl)-sn-glycero-3-cytidine-5'-diphosphate + diphosphate [RHEA:45672]
  1-octadecanoyl-2-(4Z,7Z,10Z,13Z,16Z,19Z-docosahexaenoyl)-sn-glycero-3-phosphate + CTP + H(+) = 1-octadecanoyl-2-(4Z,7Z,10Z,13Z,16Z,19Z-docosahexaenoyl)-sn-glycero-3-cytidine-5'-diphosphate + diphosphate [RHEA:45668]
  1,2-di-(9Z-octadecenoyl)-sn-glycero-3-phosphate + CTP + H(+) = 1,2-di-(9Z-octadecenoyl)-sn-glycero-3-cytidine-5'-diphosphate + diphosphate [RHEA:45676]
  1-hexadecanoyl-2-(5Z,8Z,11Z,14Z-eicosatetraenoyl)-sn-glycero-3-phosphate + CTP + H(+) = 1-hexadecanoyl-2-(5Z,8Z,11Z,14Z-eicosatetraenoyl)-sn-glycero-3-cytidine-5'-diphosphate + diphosphate [RHEA:45652]
Step 3 of 3: phosphatidate cytidylyltransferase (EC 2.7.7.41). Genes: LOC110525165 (A0A8K9X3V4)
  a 1,2-diacyl-sn-glycero-3-phosphate + CTP + H(+) = a CDP-1,2-diacyl-sn-glycerol + diphosphate [RHEA:16229]
  1,2-di-(5Z,8Z,11Z,14Z)-eicosatetraenoyl-sn-glycero-3-phosphate + CTP + H(+) = 1,2-di-(5Z,8Z,11Z,14Z-eicosatetraenoyl)-sn-glycero-3-cytidine-5'-diphosphate + diphosphate [RHEA:45656]
  1,2-di-(9Z,12Z-octadecadienoyl)-sn-glycero-3-phosphate + CTP + H(+) = 1,2-di-(9Z,12Z-octadecadienoyl)-sn-glycero-3-cytidine-5'-diphosphate + diphosphate [RHEA:45672]
  1-octadecanoyl-2-(4Z,7Z,10Z,13Z,16Z,19Z-docosahexaenoyl)-sn-glycero-3-phosphate + CTP + H(+) = 1-octadecanoyl-2-(4Z,7Z,10Z,13Z,16Z,19Z-docosahexaenoyl)-sn-glycero-3-cytidine-5'-diphosphate + diphosphate [RHEA:45668]
  1-octadecanoyl-2-(9Z,12Z-octadecadienoyl)-sn-glycero-3-phosphate + CTP + H(+) = 1-octadecanoyl-2-(9Z,12Z-octadecadienoyl)-sn-glycero-3-cytidine-5'-diphosphate + diphosphate [RHEA:45660]
  1-octadecanoyl-2-(5Z,8Z,11Z,14Z-eicosatetraenoyl)-sn-glycero-3-phosphate + CTP + H(+) = 1-octadecanoyl-2-(5Z,8Z,11Z,14Z-eicosatetraenoyl)-sn-glycero-3-cytidine-5'-diphosphate + diphosphate [RHEA:45648]
  1,2-di-(9Z-octadecenoyl)-sn-glycero-3-phosphate + CTP + H(+) = 1,2-di-(9Z-octadecenoyl)-sn-glycero-3-cytidine-5'-diphosphate + diphosphate [RHEA:45676]
  1-octadecanoyl-2-(9Z-octadecenoyl)-sn-glycero-3-phosphate + CTP + H(+) = 1-octadecanoyl-2-(9Z-octadecenoyl)-sn-glycero-3-cytidine-5'-diphosphate + diphosphate [RHEA:45664]
  1-hexadecanoyl-2-(5Z,8Z,11Z,14Z-eicosatetraenoyl)-sn-glycero-3-phosphate + CTP + H(+) = 1-hexadecanoyl-2-(5Z,8Z,11Z,14Z-eicosatetraenoyl)-sn-glycero-3-cytidine-5'-diphosphate + diphosphate [RHEA:45652]
Step 3 of 3: phosphatidate cytidylyltransferase (EC 2.7.7.41). Genes: ENSOMYG00000064781.1 (A0A8K9Y5R0)
  a 1,2-diacyl-sn-glycero-3-phosphate + CTP + H(+) = a CDP-1,2-diacyl-sn-glycerol + diphosphate [RHEA:16229]
  1-octadecanoyl-2-(9Z,12Z-octadecadienoyl)-sn-glycero-3-phosphate + CTP + H(+) = 1-octadecanoyl-2-(9Z,12Z-octadecadienoyl)-sn-glycero-3-cytidine-5'-diphosphate + diphosphate [RHEA:45660]
  1-octadecanoyl-2-(5Z,8Z,11Z,14Z-eicosatetraenoyl)-sn-glycero-3-phosphate + CTP + H(+) = 1-octadecanoyl-2-(5Z,8Z,11Z,14Z-eicosatetraenoyl)-sn-glycero-3-cytidine-5'-diphosphate + diphosphate [RHEA:45648]
  1-octadecanoyl-2-(9Z-octadecenoyl)-sn-glycero-3-phosphate + CTP + H(+) = 1-octadecanoyl-2-(9Z-octadecenoyl)-sn-glycero-3-cytidine-5'-diphosphate + diphosphate [RHEA:45664]
  1,2-di-(9Z,12Z-octadecadienoyl)-sn-glycero-3-phosphate + CTP + H(+) = 1,2-di-(9Z,12Z-octadecadienoyl)-sn-glycero-3-cytidine-5'-diphosphate + diphosphate [RHEA:45672]
  1,2-di-(9Z-octadecenoyl)-sn-glycero-3-phosphate + CTP + H(+) = 1,2-di-(9Z-octadecenoyl)-sn-glycero-3-cytidine-5'-diphosphate + diphosphate [RHEA:45676]
  1-hexadecanoyl-2-(5Z,8Z,11Z,14Z-eicosatetraenoyl)-sn-glycero-3-phosphate + CTP + H(+) = 1-hexadecanoyl-2-(5Z,8Z,11Z,14Z-eicosatetraenoyl)-sn-glycero-3-cytidine-5'-diphosphate + diphosphate [RHEA:45652]
  1-octadecanoyl-2-(4Z,7Z,10Z,13Z,16Z,19Z-docosahexaenoyl)-sn-glycero-3-phosphate + CTP + H(+) = 1-octadecanoyl-2-(4Z,7Z,10Z,13Z,16Z,19Z-docosahexaenoyl)-sn-glycero-3-cytidine-5'-diphosphate + diphosphate [RHEA:45668]
  1,2-di-(5Z,8Z,11Z,14Z)-eicosatetraenoyl-sn-glycero-3-phosphate + CTP + H(+) = 1,2-di-(5Z,8Z,11Z,14Z-eicosatetraenoyl)-sn-glycero-3-cytidine-5'-diphosphate + diphosphate [RHEA:45656]
Step 3 of 3: phosphatidate cytidylyltransferase (EC 2.7.7.41). Genes: LOC110525165 (A0A8C7SPD5)
  a 1,2-diacyl-sn-glycero-3-phosphate + CTP + H(+) = a CDP-1,2-diacyl-sn-glycerol + diphosphate [RHEA:16229]
  1-octadecanoyl-2-(9Z,12Z-octadecadienoyl)-sn-glycero-3-phosphate + CTP + H(+) = 1-octadecanoyl-2-(9Z,12Z-octadecadienoyl)-sn-glycero-3-cytidine-5'-diphosphate + diphosphate [RHEA:45660]
  1,2-di-(5Z,8Z,11Z,14Z)-eicosatetraenoyl-sn-glycero-3-phosphate + CTP + H(+) = 1,2-di-(5Z,8Z,11Z,14Z-eicosatetraenoyl)-sn-glycero-3-cytidine-5'-diphosphate + diphosphate [RHEA:45656]
  1,2-di-(9Z-octadecenoyl)-sn-glycero-3-phosphate + CTP + H(+) = 1,2-di-(9Z-octadecenoyl)-sn-glycero-3-cytidine-5'-diphosphate + diphosphate [RHEA:45676]
  1,2-di-(9Z,12Z-octadecadienoyl)-sn-glycero-3-phosphate + CTP + H(+) = 1,2-di-(9Z,12Z-octadecadienoyl)-sn-glycero-3-cytidine-5'-diphosphate + diphosphate [RHEA:45672]
  1-octadecanoyl-2-(5Z,8Z,11Z,14Z-eicosatetraenoyl)-sn-glycero-3-phosphate + CTP + H(+) = 1-octadecanoyl-2-(5Z,8Z,11Z,14Z-eicosatetraenoyl)-sn-glycero-3-cytidine-5'-diphosphate + diphosphate [RHEA:45648]
  1-octadecanoyl-2-(9Z-octadecenoyl)-sn-glycero-3-phosphate + CTP + H(+) = 1-octadecanoyl-2-(9Z-octadecenoyl)-sn-glycero-3-cytidine-5'-diphosphate + diphosphate [RHEA:45664]
  1-octadecanoyl-2-(4Z,7Z,10Z,13Z,16Z,19Z-docosahexaenoyl)-sn-glycero-3-phosphate + CTP + H(+) = 1-octadecanoyl-2-(4Z,7Z,10Z,13Z,16Z,19Z-docosahexaenoyl)-sn-glycero-3-cytidine-5'-diphosphate + diphosphate [RHEA:45668]
  1-hexadecanoyl-2-(5Z,8Z,11Z,14Z-eicosatetraenoyl)-sn-glycero-3-phosphate + CTP + H(+) = 1-hexadecanoyl-2-(5Z,8Z,11Z,14Z-eicosatetraenoyl)-sn-glycero-3-cytidine-5'-diphosphate + diphosphate [RHEA:45652]
Step 3 of 3: phosphatidate cytidylyltransferase (EC 2.7.7.41). Genes: LOC110536254 (A0A8C7TGN2)
  a 1,2-diacyl-sn-glycero-3-phosphate + CTP + H(+) = a CDP-1,2-diacyl-sn-glycerol + diphosphate [RHEA:16229]
  1-octadecanoyl-2-(9Z,12Z-octadecadienoyl)-sn-glycero-3-phosphate + CTP + H(+) = 1-octadecanoyl-2-(9Z,12Z-octadecadienoyl)-sn-glycero-3-cytidine-5'-diphosphate + diphosphate [RHEA:45660]
  1,2-di-(9Z,12Z-octadecadienoyl)-sn-glycero-3-phosphate + CTP + H(+) = 1,2-di-(9Z,12Z-octadecadienoyl)-sn-glycero-3-cytidine-5'-diphosphate + diphosphate [RHEA:45672]
  1-octadecanoyl-2-(5Z,8Z,11Z,14Z-eicosatetraenoyl)-sn-glycero-3-phosphate + CTP + H(+) = 1-octadecanoyl-2-(5Z,8Z,11Z,14Z-eicosatetraenoyl)-sn-glycero-3-cytidine-5'-diphosphate + diphosphate [RHEA:45648]
  1-octadecanoyl-2-(9Z-octadecenoyl)-sn-glycero-3-phosphate + CTP + H(+) = 1-octadecanoyl-2-(9Z-octadecenoyl)-sn-glycero-3-cytidine-5'-diphosphate + diphosphate [RHEA:45664]
  1,2-di-(9Z-octadecenoyl)-sn-glycero-3-phosphate + CTP + H(+) = 1,2-di-(9Z-octadecenoyl)-sn-glycero-3-cytidine-5'-diphosphate + diphosphate [RHEA:45676]
  1,2-di-(5Z,8Z,11Z,14Z)-eicosatetraenoyl-sn-glycero-3-phosphate + CTP + H(+) = 1,2-di-(5Z,8Z,11Z,14Z-eicosatetraenoyl)-sn-glycero-3-cytidine-5'-diphosphate + diphosphate [RHEA:45656]
  1-octadecanoyl-2-(4Z,7Z,10Z,13Z,16Z,19Z-docosahexaenoyl)-sn-glycero-3-phosphate + CTP + H(+) = 1-octadecanoyl-2-(4Z,7Z,10Z,13Z,16Z,19Z-docosahexaenoyl)-sn-glycero-3-cytidine-5'-diphosphate + diphosphate [RHEA:45668]
  1-hexadecanoyl-2-(5Z,8Z,11Z,14Z-eicosatetraenoyl)-sn-glycero-3-phosphate + CTP + H(+) = 1-hexadecanoyl-2-(5Z,8Z,11Z,14Z-eicosatetraenoyl)-sn-glycero-3-cytidine-5'-diphosphate + diphosphate [RHEA:45652]
Step 3 of 3: phosphatidate cytidylyltransferase (EC 2.7.7.41). Genes: LOC110525868 (A0A8C7LUS4)
  a 1,2-diacyl-sn-glycero-3-phosphate + CTP + H(+) = a CDP-1,2-diacyl-sn-glycerol + diphosphate [RHEA:16229]
  1-octadecanoyl-2-(9Z-octadecenoyl)-sn-glycero-3-phosphate + CTP + H(+) = 1-octadecanoyl-2-(9Z-octadecenoyl)-sn-glycero-3-cytidine-5'-diphosphate + diphosphate [RHEA:45664]
  1,2-di-(9Z,12Z-octadecadienoyl)-sn-glycero-3-phosphate + CTP + H(+) = 1,2-di-(9Z,12Z-octadecadienoyl)-sn-glycero-3-cytidine-5'-diphosphate + diphosphate [RHEA:45672]
  1-octadecanoyl-2-(5Z,8Z,11Z,14Z-eicosatetraenoyl)-sn-glycero-3-phosphate + CTP + H(+) = 1-octadecanoyl-2-(5Z,8Z,11Z,14Z-eicosatetraenoyl)-sn-glycero-3-cytidine-5'-diphosphate + diphosphate [RHEA:45648]
  1-octadecanoyl-2-(9Z,12Z-octadecadienoyl)-sn-glycero-3-phosphate + CTP + H(+) = 1-octadecanoyl-2-(9Z,12Z-octadecadienoyl)-sn-glycero-3-cytidine-5'-diphosphate + diphosphate [RHEA:45660]
  1,2-di-(5Z,8Z,11Z,14Z)-eicosatetraenoyl-sn-glycero-3-phosphate + CTP + H(+) = 1,2-di-(5Z,8Z,11Z,14Z-eicosatetraenoyl)-sn-glycero-3-cytidine-5'-diphosphate + diphosphate [RHEA:45656]
  1-octadecanoyl-2-(4Z,7Z,10Z,13Z,16Z,19Z-docosahexaenoyl)-sn-glycero-3-phosphate + CTP + H(+) = 1-octadecanoyl-2-(4Z,7Z,10Z,13Z,16Z,19Z-docosahexaenoyl)-sn-glycero-3-cytidine-5'-diphosphate + diphosphate [RHEA:45668]
  1,2-di-(9Z-octadecenoyl)-sn-glycero-3-phosphate + CTP + H(+) = 1,2-di-(9Z-octadecenoyl)-sn-glycero-3-cytidine-5'-diphosphate + diphosphate [RHEA:45676]
  1-hexadecanoyl-2-(5Z,8Z,11Z,14Z-eicosatetraenoyl)-sn-glycero-3-phosphate + CTP + H(+) = 1-hexadecanoyl-2-(5Z,8Z,11Z,14Z-eicosatetraenoyl)-sn-glycero-3-cytidine-5'-diphosphate + diphosphate [RHEA:45652]
Step 3 of 3: phosphatidate cytidylyltransferase (EC 2.7.7.41). Genes: ENSOMYG00000064781.1 (A0A8K9X443)
  a 1,2-diacyl-sn-glycero-3-phosphate + CTP + H(+) = a CDP-1,2-diacyl-sn-glycerol + diphosphate [RHEA:16229]
  1-octadecanoyl-2-(9Z-octadecenoyl)-sn-glycero-3-phosphate + CTP + H(+) = 1-octadecanoyl-2-(9Z-octadecenoyl)-sn-glycero-3-cytidine-5'-diphosphate + diphosphate [RHEA:45664]
  1,2-di-(9Z,12Z-octadecadienoyl)-sn-glycero-3-phosphate + CTP + H(+) = 1,2-di-(9Z,12Z-octadecadienoyl)-sn-glycero-3-cytidine-5'-diphosphate + diphosphate [RHEA:45672]
  1,2-di-(5Z,8Z,11Z,14Z)-eicosatetraenoyl-sn-glycero-3-phosphate + CTP + H(+) = 1,2-di-(5Z,8Z,11Z,14Z-eicosatetraenoyl)-sn-glycero-3-cytidine-5'-diphosphate + diphosphate [RHEA:45656]
  1-octadecanoyl-2-(9Z,12Z-octadecadienoyl)-sn-glycero-3-phosphate + CTP + H(+) = 1-octadecanoyl-2-(9Z,12Z-octadecadienoyl)-sn-glycero-3-cytidine-5'-diphosphate + diphosphate [RHEA:45660]
  1-octadecanoyl-2-(5Z,8Z,11Z,14Z-eicosatetraenoyl)-sn-glycero-3-phosphate + CTP + H(+) = 1-octadecanoyl-2-(5Z,8Z,11Z,14Z-eicosatetraenoyl)-sn-glycero-3-cytidine-5'-diphosphate + diphosphate [RHEA:45648]
  1-hexadecanoyl-2-(5Z,8Z,11Z,14Z-eicosatetraenoyl)-sn-glycero-3-phosphate + CTP + H(+) = 1-hexadecanoyl-2-(5Z,8Z,11Z,14Z-eicosatetraenoyl)-sn-glycero-3-cytidine-5'-diphosphate + diphosphate [RHEA:45652]
  1-octadecanoyl-2-(4Z,7Z,10Z,13Z,16Z,19Z-docosahexaenoyl)-sn-glycero-3-phosphate + CTP + H(+) = 1-octadecanoyl-2-(4Z,7Z,10Z,13Z,16Z,19Z-docosahexaenoyl)-sn-glycero-3-cytidine-5'-diphosphate + diphosphate [RHEA:45668]
  1,2-di-(9Z-octadecenoyl)-sn-glycero-3-phosphate + CTP + H(+) = 1,2-di-(9Z-octadecenoyl)-sn-glycero-3-cytidine-5'-diphosphate + diphosphate [RHEA:45676]
Step 3 of 3: phosphatidate cytidylyltransferase (EC 2.7.7.41). Genes: LOC110525165 (A0A8K9XGC1)
  a 1,2-diacyl-sn-glycero-3-phosphate + CTP + H(+) = a CDP-1,2-diacyl-sn-glycerol + diphosphate [RHEA:16229]
  1-octadecanoyl-2-(9Z-octadecenoyl)-sn-glycero-3-phosphate + CTP + H(+) = 1-octadecanoyl-2-(9Z-octadecenoyl)-sn-glycero-3-cytidine-5'-diphosphate + diphosphate [RHEA:45664]
  1,2-di-(9Z,12Z-octadecadienoyl)-sn-glycero-3-phosphate + CTP + H(+) = 1,2-di-(9Z,12Z-octadecadienoyl)-sn-glycero-3-cytidine-5'-diphosphate + diphosphate [RHEA:45672]
  1-octadecanoyl-2-(9Z,12Z-octadecadienoyl)-sn-glycero-3-phosphate + CTP + H(+) = 1-octadecanoyl-2-(9Z,12Z-octadecadienoyl)-sn-glycero-3-cytidine-5'-diphosphate + diphosphate [RHEA:45660]
  1-octadecanoyl-2-(5Z,8Z,11Z,14Z-eicosatetraenoyl)-sn-glycero-3-phosphate + CTP + H(+) = 1-octadecanoyl-2-(5Z,8Z,11Z,14Z-eicosatetraenoyl)-sn-glycero-3-cytidine-5'-diphosphate + diphosphate [RHEA:45648]
  1,2-di-(5Z,8Z,11Z,14Z)-eicosatetraenoyl-sn-glycero-3-phosphate + CTP + H(+) = 1,2-di-(5Z,8Z,11Z,14Z-eicosatetraenoyl)-sn-glycero-3-cytidine-5'-diphosphate + diphosphate [RHEA:45656]
  1,2-di-(9Z-octadecenoyl)-sn-glycero-3-phosphate + CTP + H(+) = 1,2-di-(9Z-octadecenoyl)-sn-glycero-3-cytidine-5'-diphosphate + diphosphate [RHEA:45676]
  1-hexadecanoyl-2-(5Z,8Z,11Z,14Z-eicosatetraenoyl)-sn-glycero-3-phosphate + CTP + H(+) = 1-hexadecanoyl-2-(5Z,8Z,11Z,14Z-eicosatetraenoyl)-sn-glycero-3-cytidine-5'-diphosphate + diphosphate [RHEA:45652]
  1-octadecanoyl-2-(4Z,7Z,10Z,13Z,16Z,19Z-docosahexaenoyl)-sn-glycero-3-phosphate + CTP + H(+) = 1-octadecanoyl-2-(4Z,7Z,10Z,13Z,16Z,19Z-docosahexaenoyl)-sn-glycero-3-cytidine-5'-diphosphate + diphosphate [RHEA:45668]
Step 3 of 3: phosphatidate cytidylyltransferase (EC 2.7.7.41). Genes: ENSOMYG00000064781.1 (A0A8K9X9X5)
  a 1,2-diacyl-sn-glycero-3-phosphate + CTP + H(+) = a CDP-1,2-diacyl-sn-glycerol + diphosphate [RHEA:16229]
  1-octadecanoyl-2-(4Z,7Z,10Z,13Z,16Z,19Z-docosahexaenoyl)-sn-glycero-3-phosphate + CTP + H(+) = 1-octadecanoyl-2-(4Z,7Z,10Z,13Z,16Z,19Z-docosahexaenoyl)-sn-glycero-3-cytidine-5'-diphosphate + diphosphate [RHEA:45668]
  1-hexadecanoyl-2-(5Z,8Z,11Z,14Z-eicosatetraenoyl)-sn-glycero-3-phosphate + CTP + H(+) = 1-hexadecanoyl-2-(5Z,8Z,11Z,14Z-eicosatetraenoyl)-sn-glycero-3-cytidine-5'-diphosphate + diphosphate [RHEA:45652]
  1-octadecanoyl-2-(9Z-octadecenoyl)-sn-glycero-3-phosphate + CTP + H(+) = 1-octadecanoyl-2-(9Z-octadecenoyl)-sn-glycero-3-cytidine-5'-diphosphate + diphosphate [RHEA:45664]
  1,2-di-(9Z-octadecenoyl)-sn-glycero-3-phosphate + CTP + H(+) = 1,2-di-(9Z-octadecenoyl)-sn-glycero-3-cytidine-5'-diphosphate + diphosphate [RHEA:45676]
  1,2-di-(9Z,12Z-octadecadienoyl)-sn-glycero-3-phosphate + CTP + H(+) = 1,2-di-(9Z,12Z-octadecadienoyl)-sn-glycero-3-cytidine-5'-diphosphate + diphosphate [RHEA:45672]
  1,2-di-(5Z,8Z,11Z,14Z)-eicosatetraenoyl-sn-glycero-3-phosphate + CTP + H(+) = 1,2-di-(5Z,8Z,11Z,14Z-eicosatetraenoyl)-sn-glycero-3-cytidine-5'-diphosphate + diphosphate [RHEA:45656]
  1-octadecanoyl-2-(9Z,12Z-octadecadienoyl)-sn-glycero-3-phosphate + CTP + H(+) = 1-octadecanoyl-2-(9Z,12Z-octadecadienoyl)-sn-glycero-3-cytidine-5'-diphosphate + diphosphate [RHEA:45660]
  1-octadecanoyl-2-(5Z,8Z,11Z,14Z-eicosatetraenoyl)-sn-glycero-3-phosphate + CTP + H(+) = 1-octadecanoyl-2-(5Z,8Z,11Z,14Z-eicosatetraenoyl)-sn-glycero-3-cytidine-5'-diphosphate + diphosphate [RHEA:45648]
Step 3 of 3: phosphatidate cytidylyltransferase (EC 2.7.7.41). Genes: LOC110525868 (A0A8C7LZX0)
  a 1,2-diacyl-sn-glycero-3-phosphate + CTP + H(+) = a CDP-1,2-diacyl-sn-glycerol + diphosphate [RHEA:16229]
  1-octadecanoyl-2-(4Z,7Z,10Z,13Z,16Z,19Z-docosahexaenoyl)-sn-glycero-3-phosphate + CTP + H(+) = 1-octadecanoyl-2-(4Z,7Z,10Z,13Z,16Z,19Z-docosahexaenoyl)-sn-glycero-3-cytidine-5'-diphosphate + diphosphate [RHEA:45668]
  1-hexadecanoyl-2-(5Z,8Z,11Z,14Z-eicosatetraenoyl)-sn-glycero-3-phosphate + CTP + H(+) = 1-hexadecanoyl-2-(5Z,8Z,11Z,14Z-eicosatetraenoyl)-sn-glycero-3-cytidine-5'-diphosphate + diphosphate [RHEA:45652]
  1,2-di-(9Z,12Z-octadecadienoyl)-sn-glycero-3-phosphate + CTP + H(+) = 1,2-di-(9Z,12Z-octadecadienoyl)-sn-glycero-3-cytidine-5'-diphosphate + diphosphate [RHEA:45672]
  1-octadecanoyl-2-(9Z-octadecenoyl)-sn-glycero-3-phosphate + CTP + H(+) = 1-octadecanoyl-2-(9Z-octadecenoyl)-sn-glycero-3-cytidine-5'-diphosphate + diphosphate [RHEA:45664]
  1,2-di-(9Z-octadecenoyl)-sn-glycero-3-phosphate + CTP + H(+) = 1,2-di-(9Z-octadecenoyl)-sn-glycero-3-cytidine-5'-diphosphate + diphosphate [RHEA:45676]
  1-octadecanoyl-2-(5Z,8Z,11Z,14Z-eicosatetraenoyl)-sn-glycero-3-phosphate + CTP + H(+) = 1-octadecanoyl-2-(5Z,8Z,11Z,14Z-eicosatetraenoyl)-sn-glycero-3-cytidine-5'-diphosphate + diphosphate [RHEA:45648]
  1,2-di-(5Z,8Z,11Z,14Z)-eicosatetraenoyl-sn-glycero-3-phosphate + CTP + H(+) = 1,2-di-(5Z,8Z,11Z,14Z-eicosatetraenoyl)-sn-glycero-3-cytidine-5'-diphosphate + diphosphate [RHEA:45656]
  1-octadecanoyl-2-(9Z,12Z-octadecadienoyl)-sn-glycero-3-phosphate + CTP + H(+) = 1-octadecanoyl-2-(9Z,12Z-octadecadienoyl)-sn-glycero-3-cytidine-5'-diphosphate + diphosphate [RHEA:45660]
Step 3 of 3: phosphatidate cytidylyltransferase (EC 2.7.7.41). Genes: ENSOMYG00000064781.1 (A0A8K9UIY6)
  a 1,2-diacyl-sn-glycero-3-phosphate + CTP + H(+) = a CDP-1,2-diacyl-sn-glycerol + diphosphate [RHEA:16229]
  1-octadecanoyl-2-(4Z,7Z,10Z,13Z,16Z,19Z-docosahexaenoyl)-sn-glycero-3-phosphate + CTP + H(+) = 1-octadecanoyl-2-(4Z,7Z,10Z,13Z,16Z,19Z-docosahexaenoyl)-sn-glycero-3-cytidine-5'-diphosphate + diphosphate [RHEA:45668]
  1,2-di-(5Z,8Z,11Z,14Z)-eicosatetraenoyl-sn-glycero-3-phosphate + CTP + H(+) = 1,2-di-(5Z,8Z,11Z,14Z-eicosatetraenoyl)-sn-glycero-3-cytidine-5'-diphosphate + diphosphate [RHEA:45656]
  1,2-di-(9Z-octadecenoyl)-sn-glycero-3-phosphate + CTP + H(+) = 1,2-di-(9Z-octadecenoyl)-sn-glycero-3-cytidine-5'-diphosphate + diphosphate [RHEA:45676]
  1,2-di-(9Z,12Z-octadecadienoyl)-sn-glycero-3-phosphate + CTP + H(+) = 1,2-di-(9Z,12Z-octadecadienoyl)-sn-glycero-3-cytidine-5'-diphosphate + diphosphate [RHEA:45672]
  1-hexadecanoyl-2-(5Z,8Z,11Z,14Z-eicosatetraenoyl)-sn-glycero-3-phosphate + CTP + H(+) = 1-hexadecanoyl-2-(5Z,8Z,11Z,14Z-eicosatetraenoyl)-sn-glycero-3-cytidine-5'-diphosphate + diphosphate [RHEA:45652]
  1-octadecanoyl-2-(9Z,12Z-octadecadienoyl)-sn-glycero-3-phosphate + CTP + H(+) = 1-octadecanoyl-2-(9Z,12Z-octadecadienoyl)-sn-glycero-3-cytidine-5'-diphosphate + diphosphate [RHEA:45660]
  1-octadecanoyl-2-(5Z,8Z,11Z,14Z-eicosatetraenoyl)-sn-glycero-3-phosphate + CTP + H(+) = 1-octadecanoyl-2-(5Z,8Z,11Z,14Z-eicosatetraenoyl)-sn-glycero-3-cytidine-5'-diphosphate + diphosphate [RHEA:45648]
  1-octadecanoyl-2-(9Z-octadecenoyl)-sn-glycero-3-phosphate + CTP + H(+) = 1-octadecanoyl-2-(9Z-octadecenoyl)-sn-glycero-3-cytidine-5'-diphosphate + diphosphate [RHEA:45664]
Step 3 of 3: phosphatidate cytidylyltransferase (EC 2.7.7.41). Genes: LOC110536254 (A0A8C7TNI7)
  a 1,2-diacyl-sn-glycero-3-phosphate + CTP + H(+) = a CDP-1,2-diacyl-sn-glycerol + diphosphate [RHEA:16229]
  1-octadecanoyl-2-(4Z,7Z,10Z,13Z,16Z,19Z-docosahexaenoyl)-sn-glycero-3-phosphate + CTP + H(+) = 1-octadecanoyl-2-(4Z,7Z,10Z,13Z,16Z,19Z-docosahexaenoyl)-sn-glycero-3-cytidine-5'-diphosphate + diphosphate [RHEA:45668]
  1-octadecanoyl-2-(9Z,12Z-octadecadienoyl)-sn-glycero-3-phosphate + CTP + H(+) = 1-octadecanoyl-2-(9Z,12Z-octadecadienoyl)-sn-glycero-3-cytidine-5'-diphosphate + diphosphate [RHEA:45660]
  1-octadecanoyl-2-(5Z,8Z,11Z,14Z-eicosatetraenoyl)-sn-glycero-3-phosphate + CTP + H(+) = 1-octadecanoyl-2-(5Z,8Z,11Z,14Z-eicosatetraenoyl)-sn-glycero-3-cytidine-5'-diphosphate + diphosphate [RHEA:45648]
  1-octadecanoyl-2-(9Z-octadecenoyl)-sn-glycero-3-phosphate + CTP + H(+) = 1-octadecanoyl-2-(9Z-octadecenoyl)-sn-glycero-3-cytidine-5'-diphosphate + diphosphate [RHEA:45664]
  1,2-di-(9Z,12Z-octadecadienoyl)-sn-glycero-3-phosphate + CTP + H(+) = 1,2-di-(9Z,12Z-octadecadienoyl)-sn-glycero-3-cytidine-5'-diphosphate + diphosphate [RHEA:45672]
  1-hexadecanoyl-2-(5Z,8Z,11Z,14Z-eicosatetraenoyl)-sn-glycero-3-phosphate + CTP + H(+) = 1-hexadecanoyl-2-(5Z,8Z,11Z,14Z-eicosatetraenoyl)-sn-glycero-3-cytidine-5'-diphosphate + diphosphate [RHEA:45652]
  1,2-di-(9Z-octadecenoyl)-sn-glycero-3-phosphate + CTP + H(+) = 1,2-di-(9Z-octadecenoyl)-sn-glycero-3-cytidine-5'-diphosphate + diphosphate [RHEA:45676]
  1,2-di-(5Z,8Z,11Z,14Z)-eicosatetraenoyl-sn-glycero-3-phosphate + CTP + H(+) = 1,2-di-(5Z,8Z,11Z,14Z-eicosatetraenoyl)-sn-glycero-3-cytidine-5'-diphosphate + diphosphate [RHEA:45656]
Step 3 of 3: phosphatidate cytidylyltransferase (EC 2.7.7.41). Genes: LOC110525868 (A0A060X6U9)
  a 1,2-diacyl-sn-glycero-3-phosphate + CTP + H(+) = a CDP-1,2-diacyl-sn-glycerol + diphosphate [RHEA:16229]
  1,2-di-(9Z-octadecenoyl)-sn-glycero-3-phosphate + CTP + H(+) = 1,2-di-(9Z-octadecenoyl)-sn-glycero-3-cytidine-5'-diphosphate + diphosphate [RHEA:45676]
  1,2-di-(5Z,8Z,11Z,14Z)-eicosatetraenoyl-sn-glycero-3-phosphate + CTP + H(+) = 1,2-di-(5Z,8Z,11Z,14Z-eicosatetraenoyl)-sn-glycero-3-cytidine-5'-diphosphate + diphosphate [RHEA:45656]
  1-octadecanoyl-2-(5Z,8Z,11Z,14Z-eicosatetraenoyl)-sn-glycero-3-phosphate + CTP + H(+) = 1-octadecanoyl-2-(5Z,8Z,11Z,14Z-eicosatetraenoyl)-sn-glycero-3-cytidine-5'-diphosphate + diphosphate [RHEA:45648]
  1-octadecanoyl-2-(9Z,12Z-octadecadienoyl)-sn-glycero-3-phosphate + CTP + H(+) = 1-octadecanoyl-2-(9Z,12Z-octadecadienoyl)-sn-glycero-3-cytidine-5'-diphosphate + diphosphate [RHEA:45660]
  1,2-di-(9Z,12Z-octadecadienoyl)-sn-glycero-3-phosphate + CTP + H(+) = 1,2-di-(9Z,12Z-octadecadienoyl)-sn-glycero-3-cytidine-5'-diphosphate + diphosphate [RHEA:45672]
  1-hexadecanoyl-2-(5Z,8Z,11Z,14Z-eicosatetraenoyl)-sn-glycero-3-phosphate + CTP + H(+) = 1-hexadecanoyl-2-(5Z,8Z,11Z,14Z-eicosatetraenoyl)-sn-glycero-3-cytidine-5'-diphosphate + diphosphate [RHEA:45652]
  1-octadecanoyl-2-(9Z-octadecenoyl)-sn-glycero-3-phosphate + CTP + H(+) = 1-octadecanoyl-2-(9Z-octadecenoyl)-sn-glycero-3-cytidine-5'-diphosphate + diphosphate [RHEA:45664]
  1-octadecanoyl-2-(4Z,7Z,10Z,13Z,16Z,19Z-docosahexaenoyl)-sn-glycero-3-phosphate + CTP + H(+) = 1-octadecanoyl-2-(4Z,7Z,10Z,13Z,16Z,19Z-docosahexaenoyl)-sn-glycero-3-cytidine-5'-diphosphate + diphosphate [RHEA:45668]

Pathway: CDP-diacylglycerol biosynthesis (phospholipid metabolism) in Oncorhynchus mykiss.
